Organism: Carica papaya
Source: MapMan bin assignment (PLAZA 5.0)

Alanine (1):
Cpa.g.sc25.192

Acids (12):
Cpa.g.sc129.58, Cpa.g.sc13.109, Cpa.g.sc160.23, Cpa.g.sc20.77, Cpa.g.sc20.78, Cpa.g.sc209.33, Cpa.g.sc250.14, Cpa.g.sc29.188, Cpa.g.sc52.151, Cpa.g.sc59.101, Cpa.g.sc59.7, Cpa.g.sc71.35

MapMan bin: Amino acid metabolism > biosynthesis > pyruvate family
Identifier: 4.1.3
Parent bin: Amino acid metabolism > biosynthesis
Child terms with annotated genes: Amino acid metabolism > biosynthesis > pyruvate family > alanine (1); Amino acid metabolism > biosynthesis > pyruvate family > pyruvate-derived amino acids (12)
